Organism: Mycolicibacterium brisbanense. Proteins placed by automatic annotation (unreviewed entries).

Member: trehalose-phosphatase (EC 3.1.3.12). Genes: RMCB_1794 (A0A100VXB4)
  alpha,alpha-trehalose 6-phosphate + H2O = alpha,alpha-trehalose + phosphate [RHEA:23420]
Other members. Genes: RMCB_7094 (A0A100W7J2)

Pathway: trehalose biosynthesis (glycan biosynthesis) in Mycolicibacterium brisbanense.
